2741495.3 (emmamglass/ProbioticsAndWomensHealth): Tyrosine metabolism
Organism: Sphingomonas hominis
13 reactions and 16 genes.
The model file names no subsystems; reactions are grouped by the subsystem or pathway that their identifiers have in BiGG, VMH, KEGG or MetaCyc, so a group may be only a fragment of its pathway.
The model names genes by KEGG entries, such as spau:DRN02_006550. These are probably homologs, not this organism's own genes.

- L-Adrenaline + H2O + O2 -> H2O2 + Methanamine + 3,4-Dihydroxymandelaldehyde in the cytosol. Adrenaline Oxidase (EC 1.4.3.4), encoded by spau:DRN02_006550.
- 3,4-Dihydroxymandelaldehyde + NADH + H+ <-> 3,4-Dihydroxyphenylethyleneglycol + NAD in the cytosol. 3,4-Dihydroxyphenylglycolaldehyde Reductase (EC 1.1.1.1), encoded by rpc:RPC_2974 or snj:A7E77_01325 or sphs:ETR14_23385 or sli:Slin_4200 or splk:AV944_14260 or bgd:bgla_1g27070 or sauo:BV401_09085 or rpb:RPB_1148 or xom:XOO1325.
- L-Normetanephrine + H2O + O2 -> 3-Methoxy-4-hydroxyphenylglycolaldehyde + NH3 + H2O2 in the cytosol. Normetanephrine Oxidase (EC 1.4.3.4), encoded by spau:DRN02_006550.
- Dopamine + H2O + O2 -> Protocatechuatealdehyde + NH3 + H2O2 in the cytosol. 4-(2-Aminoethyl)-1,2-benzenediol:oxygen (EC 1.4.3.21, 1.4.3.4, 1.4.3.6), encoded by spau:DRN02_006550.
- Tyramine + H2O + O2 -> 4-Hydroxyphenylacetaldehyde + NH3 + H2O2 in the cytosol. Tyramine:oxygen oxidoreductase(deaminating)(flavin-containing) (EC 1.4.3.21, 1.4.3.4, 1.4.3.6), encoded by spau:DRN02_006550.
- L-Metanephrine + H2O + O2 -> H2O2 + Methanamine + 3-Methoxy-4-hydroxyphenylglycolaldehyde in the cytosol. Metanephrine Oxidase (EC 1.4.3.4), encoded by spau:DRN02_006550.
- 3-Methoxytyramine + H2O + O2 -> 3-Methoxy-4-hydroxyphenylacetaldehyde + NH3 + H2O2 in the cytosol. 3-Methoxytyramine:Oxygen Oxidoreductase (Deaminating) (Copper-Containing) (EC 1.4.3.4), encoded by spau:DRN02_006550.
- Arterenol + H2O + O2 -> NH3 + H2O2 + 3,4-Dihydroxymandelaldehyde in the cytosol. Noradrenaline Oxidase (EC 1.4.3.4), encoded by spau:DRN02_006550.
- 4-Oxobutanoate + Pyruvate <-> 2,4-Dihydroxyhept-2-enedioate in the cytosol. rxn01203 (EC 4.1.2.-), encoded by bov:BOV_0835 or rua:D1823_21430.
- Homogentisate + O2 -> 4-Maleylacetoacetate + H+ in the cytosol. Homogentisate 1,2-dioxygenase (EC 1.13.11.5), encoded by snj:A7E77_06140.
- 4-Maleylacetoacetate <-> Fumarylacetoacetate in the cytosol. Maleylacetoacetate Isomerase, Nucleus (EC 5.2.1.2), encoded by sphm:G432_10765.
- H2O + Fumarylacetoacetate -> H+ + Fumarate + Acetoacetate in the cytosol. 4-Fumarylacetoacetate fumarylhydrola (EC 3.7.1.2), encoded by sphf:DM480_02520.
- L-Dopa + O2 -> 4-(L-Alanin-3-yl)-2-hydroxy-cis,cis-muconate 6-semialdehyde + H+ in the cytosol. 3,4-Dihydroxy-L-Phenylalanine:Oxygen 4,5-Oxidoreductase (Recyclizing) (EC 1.13.11.-, 1.13.11.29), encoded by mtv:RVBD_0781.

Genes: rpc:RPC_2974, snj:A7E77_01325, sphs:ETR14_23385, sli:Slin_4200, splk:AV944_14260, bgd:bgla_1g27070, sauo:BV401_09085, rpb:RPB_1148, xom:XOO1325, spau:DRN02_006550, bov:BOV_0835, rua:D1823_21430, snj:A7E77_06140, mtv:RVBD_0781, sphm:G432_10765, sphf:DM480_02520